# C5-Branched dibasic acid metabolism - Schizosaccharomyces osmophilus (fission yeast)
KEGG pathway som00660
Organism: Schizosaccharomyces osmophilus (fission yeast) (Eukaryotes > Fungi > Ascomycetes > Schizosaccharomycetes)
Genes are placed on KEGG's reference pathway by orthology. The organism may not use every step.
Only part of this genome's gene assignments is listed here.
Class: Metabolism > Carbohydrate metabolism

Reactions:
* D-erythro-3-Methylmalate <=> 2-Oxobutanoate. 2-Oxobutanoate + CO2 + NADH + H+ <=> D-erythro-3-Methylmalate + NAD+ (R00994, EC 1.1.1.85). Catalysed by 3-isopropylmalate dehydrogenase: leu1 (SOMG_01630).
* Pyruvate => (S)-2-Acetolactate. (S)-2-Acetolactate + CO2 <=> 2 Pyruvate (R00226, EC 2.2.1.6). Catalysed by acetolactate synthase I/II/III large subunit: ilv1 (SOMG_01431); acetolactate synthase I/III small subunit: ilv6 (SOMG_02218).
